Exchange and demand reactions in Mycoplasma mycoides subsp mycoides SC str PG1
Subsystem of EMBL GEMs Mycoplasma mycoides subsp mycoides SC str PG1, a genome-scale metabolic model of Mycoplasma mycoides subsp mycoides SC str PG1. It holds 89 reactions.

Boundary reactions, extracellular space, both ways: D-Glucose; H2O; H+; Bicarbonate; L-Leucine; Chloride; 4-Aminobutanoate; Acetaldehyde; N-Acetyl-D-glucosamine; Choline; N-Acetylmuramate; N-Acetylneuraminate; Phosphate; Riboflavin; Ammonium; L-Glutamine; L-Threonine; L-Arginine; AMP; Cys-Gly; Fe3+; L-Lysine; Ornithine; L-Aspartate; L-Phenylalanine; Potassium; L-Proline; Butyrate (n-C4:0); Benzoate; Calcium; Cellulose (n=6 repeating units); L-Citrulline; Magnesium; Mn2+; Co2+; Zinc; Succinate; CMP; CO2; Coenzyme A; Cu2+; O2; L-Glutamate; Deoxyadenosine; Deoxycytidine; Dodecanoate (n-C12:0); Deoxyribose; D-Serine; Ethanolamine; Fe2+; Folate; D-Fructose; Glycerophosphoglycerol; D-Glucosamine; Glycerol 3-phosphate; D-Glyceraldehyde; Glycine betaine; Glycerol; Guanosine; Guanine; Hydrogen sulfide; L-Histidine; 4-Hydroxyphenylacetate; L-Isoleucine; Lactose; L-Lactate; Maltoheptaose; D-Mannose; L-Methionine; D-Mannitol; Undecaprenyl-diphospho-N-acetylmuramoyl-(N-acetylglucosamine)-L-ala-D-glu-meso-2,6-diaminopimeloyl-D-ala-D-ala; NMN; Undecaprenyl diphosphate galactose-rhamnose-mannose-abequose-acetyl; Phthiocerol dimycocerosate A (Mtb); (R)-Pantothenate; Pyridoxine; Sulfate; L-Tryptophan; L-Tyrosine; L-Valine; Urea; D-Sorbitol; Sulfur; Sucrose; Thiamin; Thymine; Trehalose; Undecaprenyl phosphate; Xanthine.